LPS core biosynthesis in Nitritalea halalkaliphila LW7

Class: Bacterial outer membrane biogenesis. Proteins placed by automatic annotation (unreviewed entries).

Member: lipid IVA 3-deoxy-D-manno-octulosonic acid transferase (EC 2.4.99.12). Genes: A3SI_14809 (I5BZ64)
  lipid IVA (E. coli) + CMP-3-deoxy-beta-D-manno-octulosonate = alpha-Kdo-(2->6)-lipid IVA (E. coli) + CMP + H(+) [RHEA:28066]
